Lipopolysaccharide biosynthesis in Alcaligenes pakistanensis

Class: Bacterial outer membrane biogenesis. Proteins placed by automatic annotation (unreviewed entries).

Member: 3-deoxy-8-phosphooctulonate synthase (EC 2.5.1.55). Genes: kdsA (GCM10010096_06790, A0A8H9IJ56)
  D-arabinose 5-phosphate + phosphoenolpyruvate + H2O = 3-deoxy-alpha-D-manno-2-octulosonate-8-phosphate + phosphate [RHEA:14053]
